CDC5 targets
Arabidopsis thaliana, PlantRegMap

Transcription factor gene: AT1G09770
Family: MYB
Product: cell division cycle 5
Method: promoter motif matches that lie in conserved elements or pass the FunTFBS conservation filter

Targets with a functional binding site (FunTFBS) (7):
AT1G03150, MYB31, AT4G32120, AT1G53710, ATCHX7, AT5G14790, CYP59

Targets with a motif in a conserved element (92):
AT5G50660, AT2G17020, AT1G68340, AT4G30690, AT4G14050, AT5G66490, rps4, AT1G27640, AT5G51900, AT2G07727, UBP8, CYCB1;1, ANNAT7, OLEO1, AT3G10950, AT5G65960, AT1G07615, AT5G51000, AT4G25410, AT2G01021, AT3G25099, RHL41, UGLYAH, SQS1, JAZ3,
NET3A, AT1G58684, NHX5, AT3G07140, AT5G39350, MED19A, SCY2, rpl2, AT1G09330, AT5G24650, AT3G07180, AT3G16310, AT2G44850, AT4G37895, AT4G30680, AT5G20180, AT4G28025, CASP3, AT1G72390, AT2G37035, AT4G11320, ADAP, AT1G76920, ICU2, YCF37,
AT4G25770, AT3G26730, AT4G37225, AT4G38781, AT2G44710, AT5G07960, AT4G34170, AT4G01455, AT3G07185, CDC45, AT2G26355, LSF2, AT2G17360, AT1G33430, AT4G32420, UBC23, AT4G34630, ATMG01340, AT1G41880, AT4G11160, ATCG00390, AT4G18905, AT4G32430, ATMG00050, AT3G63480,
AT1G26160, AT1G71350, APR2, AT1G58983, AT1G51130, CRF3, SWEET2, WRKY7, AT5G08240, AT5G43245, AT1G10730, AT1G62181, MEE31, AT2G07774, AT1G50270, PUB17, AT1G59359
